RNA processing > RNA modification > acetylation
Cenchrus purpureus, MapMan bin assignment (PLAZA 5.0)

Identifier: 16.5.9
Parent bin: RNA processing > RNA modification
Child terms with annotated genes: RNA processing > RNA modification > acetylation > tRNA/rRNA cytidine acetyltransferase (2); RNA processing > RNA modification > acetylation > adaptor protein (1)

RNA processing > RNA modification > acetylation > tRNA/rRNA cytidine acetyltransferase (2):
- GWHGAORA004009
- GWHGAORA038975

RNA processing > RNA modification > acetylation > adaptor protein (1):
- GWHGAORA001395
